Folate transport and metabolism - Leguminivora glycinivorella (soybean pod borer)
KEGG pathway lgly04981
Organism: Leguminivora glycinivorella (soybean pod borer) (Eukaryotes > Animals > Insects > Lepidoptera)
Derived from the reference map by orthology, which does not show that the pathway is active here.
Class: Organismal Systems > Digestive system

## Genes
125234498: proton-coupled folate transporter-like [K14613]
125234563: proton-coupled folate transporter-like [K14613]
125230558: 5-formyltetrahydrofolate cyclo-ligase-like [K01934; EC 6.3.3.2]
Mthfs (125234414): 5-formyltetrahydrofolate cyclo-ligase-like [K01934; EC 6.3.3.2]
pug (125232357): LOW QUALITY PROTEIN: C-1-tetrahydrofolate synthase, cytoplasmic [K00288; EC 1.5.1.5, 3.5.4.9, 6.3.4.3]
MRP (125228782): multidrug resistance-associated protein 1 isoform X1 [K05665; EC 7.6.2.3]
125241376: folylpolyglutamate synthase, mitochondrial-like isoform X1 [K01930; EC 6.3.2.17]
Dhfr (125238870): dihydrofolate reductase [K00287; EC 1.5.1.3]
Shmt (125233417): serine hydroxymethyltransferase isoform X1 [K00600; EC 2.1.2.1]
Tyms (125228894): thymidylate synthase [K00560; EC 2.1.1.45]
125240359: probable multidrug resistance-associated protein lethal(2)03659 isoform X1 [K05673]
125240599: ATP-binding cassette sub-family C member 4-like [K05673]
125240605: ATP-binding cassette sub-family C member 4-like [K05673]
Cftr (125240731): ATP-binding cassette subfamily C member 4 isoform X1 [K05673]
125240824: ATP-binding cassette sub-family C member 4-like [K05673]
125241297: LOW QUALITY PROTEIN: ATP-binding cassette sub-family C member 4-like [K05673]
125241976: ATP-binding cassette subfamily C member 4-like [K05673]
125227293: homocysteine S-methyltransferase-like [K00547; EC 2.1.1.10]
